EMBL GEMs Virgibacillus soli PL205: Methylglyoxal Metabolism
Organism: Virgibacillus soli PL205
4 reactions and 7 genes.
The model file names no subsystems; reactions are grouped by the subsystem or pathway that their identifiers have in BiGG, VMH, KEGG or MetaCyc, so a group may be only a fragment of its pathway.

1. Hydroxyacylglutathione hydrolase (GLYOX), EC 3.1.2.6
   H2O + (R)-S-Lactoylglutathione → Reduced glutathione + H+ + D-Lactate  (cytosol)
   Genes: WP_057981455.1 or WP_057983144.1

2. Methylglyoxal synthase (MGSA), EC 4.2.3.3
   Dihydroxyacetone phosphate → Methylglyoxal + Phosphate  (cytosol)
   Genes: WP_057985432.1 or WP_057987575.1 (can also be spontaneous)

3. Aldose reductase (methylglyoxal) (ALR2), EC 1.1.1.-
   H+ + Methylglyoxal + NADPH → Acetol + NADP+  (cytosol)
   Genes: WP_057983575.1 or WP_057988519.1

4. D-Lactaldehyde:NAD+ 1-oxidoreductase (LALDO2x), EC 1.1.1.79
   H+ + Methylglyoxal + NADH → D-Lactaldehyde + NAD+  (cytosol)
   Genes: WP_057983600.1